Streptococcus agalactiae Sag158
===============================

Carbohydrate-active enzymes of this genome, by CAZy family (locus or protein name [GenBank protein]).
Taxonomy ID: 1311
Lineage: cellular organisms; Bacteria; Bacillati; Bacillota; Bacilli; Lactobacillales; Streptococcaceae; Streptococcus
Glycoside Hydrolases (GH) in 21 proteins; GlycosylTransferases (GT) in 30 proteins; Polysaccharide Lyases (PL) in 2 proteins; Carbohydrate Esterases (CE) in 3 proteins; Carbohydrate-Binding Modules (CBM) in 7 proteins

GH1 (1): B2G84_04670 [AQY26198.1]
GH2 (1): B2G84_04210 [AQY26107.1]
GH3 (1): B2G84_04245 [AQY26114.1]
GH13 (3): B2G84_09700 [AQY27125.1]; B2G84_01265 [AQY25605.1]; B2G84_04260 [AQY26117.1]
GH23 (2): B2G84_05335 [AQY26323.1]; B2G84_05980 [AQY26439.1]
GH25 (1): B2G84_04495 [AQY26164.1]
GH32 (1): B2G84_08750 [AQY26943.1]
GH33 (1): B2G84_09740 [AQY27133.1]
GH73 (4): B2G84_00735 [AQY25513.1]; B2G84_03860 (fragment) [AQY26049.1]; B2G84_09635 [AQY27113.1]; B2G84_03425 [AQY25975.1]
GH73+CBM50 (1): B2G84_03865 (fragment) [AQY26050.1]
GH77 (1): B2G84_07570 [AQY26723.1]
GH88 (1): B2G84_09580 [AQY27104.1]
GHnc (1): B2G84_10795 [AQY27334.1]
GT1 (3): B2G84_06475 (fragment) [AQY26529.1]; B2G84_06470 (fragment) [AQY26528.1]; B2G84_04070 [AQY27383.1]
GT2 (10): B2G84_06455 [AQY26525.1]; B2G84_07435 [AQY26700.1]; B2G84_02570 [AQY25819.1]; B2G84_07490 [AQY26709.1]; B2G84_08045 [AQY26811.1]; B2G84_07450 (fragment) [AQY27402.1]; B2G84_07485 [AQY26708.1]; B2G84_07455 [AQY26703.1]; B2G84_07705 [AQY26749.1]; B2G84_06460 [AQY26526.1]
GT4 (5): B2G84_07615 [AQY26731.1]; B2G84_04270 [AQY26119.1]; B2G84_07495 [AQY26710.1]; B2G84_07430 [AQY26699.1]; B2G84_04265 [AQY26118.1]
GT5 (1): B2G84_05000 [AQY26262.1]
GT8 (4): B2G84_10300 [AQY27239.1]; B2G84_07610 [AQY26730.1]; B2G84_04780 [AQY26219.1]; B2G84_10305 [AQY27240.1]
GT28 (1): B2G84_02845 [AQY25865.1]
GT35 (1): B2G84_07565 [AQY26722.1]
GT51 (2): B2G84_10330 [AQY27245.1]; B2G84_01895 [AQY25707.1]
GT100 (1): B2G84_06450 [AQY26524.1]
GT119 (2): B2G84_04520 [AQY26169.1]; B2G84_03550 [AQY25996.1]
PL12 (1): B2G84_09560 [AQY27100.1]
CE4 (1): B2G84_04840 [AQY26230.1]
CE7 (1): B2G84_00375 [AQY25460.1]
CE9 (1): B2G84_01735 [AQY25676.1]
CBM41+CBM48+GH13 (1): B2G84_04980 [AQY26258.1]
CBM48+GH13 (1): B2G84_04985 [AQY26259.1]
CBM50 (2): B2G84_00330 [AQY25451.1]; B2G84_10800 [AQY27335.1]
CBM70+PL8 (1): B2G84_06620 (fragment) [AQY26557.1]